S-adenosyl-L-methionine biosynthesis in Candida tropicalis MYA-3404

Class: Amino-acid biosynthesis. Proteins placed by automatic annotation (unreviewed entries).

Sub-pathway: S-adenosyl-L-methionine from L-methionine
Step 1 of 1: methionine adenosyltransferase (EC 2.5.1.6). Genes: CTRG_04100 (C5MCZ9)
  L-methionine + ATP + H2O = S-adenosyl-L-methionine + phosphate + diphosphate [RHEA:21080]
